# RrC1642_p3 targets (part 2 of 2)

Organism: Raphanus raphanistrum
Source: PlantRegMap
Method: promoter scan with the factor's binding motif, no further support

Genes with the motif in their promoter, continued:
RrC2495_p2, RrC764_p7, RrC4764_p2, RrC14743_p1, RrC270_p3, RrC369_p2, RrC2557_p3, RrC1805_p4, RrC12582_p1, RrC396_p4, RrC128_p5, RrC45385_p1, RrC6107_p3, RrC6463_p4, RrC1360_p2, RrC21561_p1, RrC3906_p3, RrC1016_p4, RrC188_p7, RrC3690_p2, RrC138_p2, RrC4122_p3, RrC21781_p1, RrC8905_p2, RrC11904_p1,
RrC20109_p1, RrC24893_p1, RrC2364_p3, RrC2140_p2, RrC171_p6, RrC17325_p2, RrC3449_p3, RrC2146_p1, RrC3933_p2, RrC4676_p4, RrC1179_p2, RrC21973_p1, RrC2048_p1, RrC377_p7, RrC38_p4, RrC45_p14, RrC2075_p3, RrC456_p7, RrC1196_p4, RrC31936_p1, RrC7556_p1, RrC996_p2, RrC60_p5, RrC3657_p2, RrC754_p5,
RrC916_p4, RrC8736_p1, RrC12335_p1, RrC700_p1, RrC273_p4, RrC12505_p1, RrC11485_p2, RrC328_p4, RrC9124_p2, RrC28453_p1, RrC1959_p4, RrC23511_p1, RrC918_p4, RrC5966_p1, RrC754_p8, RrC2224_p1, RrC7358_p1, RrC591_p6, RrC18931_p1, RrC183_p8, RrC534_p6, RrC3956_p3, RrC2494_p1, RrC973_p5, RrC4588_p1,
RrC1439_p1, RrC20718_p2, RrC6782_p2, RrC4037_p2, RrC4426_p1, RrC40946_p1, RrC4476_p2, RrC5148_p3, RrC13239_p1, RrC33064_p1, RrC18247_p1, RrC5740_p2, RrC1450_p3, RrC2088_p1, RrC693_p2, RrC5017_p2, RrC4596_p1, RrC9910_p1, RrC809_p5, RrC3615_p1, RrC2871_p1, RrC5072_p1, RrC689_p3, RrC3142_p3, RrC89_p8,
RrC2315_p7, RrC6189_p1, RrC51_p6, RrC17244_p1, RrC13766_p2, RrC10401_p3, RrC27317_p1, RrC30762_p1, RrC33157_p1, RrC6105_p1, RrC2433_p3, RrC7016_p1, RrC6195_p3, RrC5820_p3, RrC2832_p3, RrC3114_p4, RrC4096_p3, RrC20866_p1, RrC57671_p1, RrC38572_p1, RrC3075_p1, RrC4001_p1, RrC745_p4, RrC12782_p1, RrC87_p9,
RrC936_p3, RrC21836_p1, RrC5332_p2, RrC5721_p1, RrC9541_p1, RrC14072_p1, RrC5980_p2, RrC9687_p1, RrC796_p5, RrC10108_p1, RrC5703_p2, RrC648_p8, RrC2972_p4, RrC1519_p3, RrC12783_p1, RrC7100_p2, RrC4663_p5, RrC1878_p3, RrC5845_p1, RrC792_p3, RrC6279_p3, RrC6106_p2, RrC4333_p2, RrC6686_p1, RrC555_p7,
RrC26647_p1, RrC9612_p2, RrC1560_p2, RrC87_p13, RrC2935_p4, RrC7167_p2, RrC1282_p6, RrC1026_p4, RrC2058_p3, RrC912_p4, RrC2816_p1, RrC7603_p1, RrC12555_p1, RrC3247_p3, RrC1000_p1, RrC1660_p5, RrC6965_p2, RrC530_p1, RrC938_p6, RrC48_p16, RrC7921_p1, RrC1647_p2, RrC17254_p1, RrC22317_p1, RrC1538_p3,
RrC2093_p3, RrC7_p8, RrC10965_p1, RrC4987_p2, RrC11711_p1, RrC11490_p1, RrC41836_p1, RrC14373_p1, RrC5783_p1, RrC824_p6, RrC14804_p1, RrC907_p3, RrC47807_p1, RrC5425_p1, RrC4318_p2, RrC6375_p1, RrC5073_p1, RrC2600_p2, RrC13522_p1, RrC2260_p4, RrC3062_p3, RrC2920_p1, RrC14880_p1, RrC571_p1, RrC2506_p1,
RrC18312_p1, RrC9847_p2, RrC7463_p3, RrC7873_p1, RrC24034_p1, RrC991_p2, RrC2613_p1, RrC2746_p2, RrC381_p6, RrC990_p1, RrC9123_p2, RrC1802_p1, RrC4562_p2, RrC13378_p1, RrC1007_p4, RrC4408_p2, RrC4861_p2, RrC610_p2, RrC2083_p2, RrC6376_p1, RrC901_p8, RrC14270_p1, RrC6734_p3, RrC40_p10, RrC48_p3,
RrC559_p7, RrC3790_p1, RrC2773_p3, RrC637_p3, RrC7858_p1, RrC25365_p1, RrC4614_p1, RrC17005_p1, RrC3333_p3, RrC5342_p1, RrC6240_p2, RrC257_p10, RrC11846_p1, RrC1005_p2, RrC28650_p1, RrC1729_p3, RrC2490_p1, RrC1795_p4, RrC5814_p1, RrC2123_p2, RrC164_p4, RrC22846_p1, RrC99_p3, RrC16193_p2, RrC6414_p3,
RrC13350_p1, RrC19842_p1, RrC5063_p2, RrC5377_p1, RrC9089_p1, RrC12611_p1, RrC4097_p1, RrC25533_p1, RrC4651_p3, RrC1654_p3, RrC606_p8, RrC2604_p3, RrC2946_p1, RrC57_p8, RrC10528_p1, RrC18792_p1, RrC1153_p2, RrC7712_p2, RrC8465_p3, RrC332_p5, RrC25730_p1, RrC5975_p2, RrC36720_p1, RrC108_p1, RrC10326_p1,
RrC22060_p2, RrC34252_p1, RrC1110_p7, RrC901_p1, RrC16793_p1, RrC6160_p2, RrC8988_p1, RrC7356_p3, RrC20329_p1, RrC3352_p1, RrC779_p6, RrC5595_p1, RrC4270_p6, RrC34397_p1, RrC3056_p1, RrC1755_p1, RrC468_p2, RrC5347_p2, RrC1953_p4, RrC418_p4, RrC10455_p1, RrC55_p4, RrC10422_p1, RrC1173_p2, RrC606_p2,
RrC738_p6, RrC1_p16, RrC8307_p1, RrC1493_p1, RrC2294_p1, RrC1236_p2, RrC1633_p3, RrC7281_p1, RrC3279_p3, RrC98_p13, RrC694_p3, RrC1594_p3, RrC29894_p1, RrC1086_p2, RrC11446_p1, RrC35023_p1, RrC724_p4, RrC669_p1, RrC5419_p2, RrC11980_p1, RrC434_p6, RrC137_p1, RrC2973_p4, RrC454_p4, RrC1760_p2,
RrC576_p2, RrC3140_p1, RrC23189_p1, RrC54988_p1, RrC1852_p4, RrC601_p5, RrC7326_p1, RrC61_p9, RrC5958_p1, RrC28_p11, RrC4400_p1, RrC4592_p2, RrC6870_p2, RrC2595_p2, RrC11518_p1, RrC33142_p1, RrC1758_p7, RrC1758_p5, RrC10739_p1, RrC25625_p1, RrC781_p5, RrC27748_p1, RrC16563_p1, RrC3808_p1, RrC2979_p2,
RrC1046_p7, RrC21561_p2, RrC7266_p1, RrC19678_p1, RrC451_p9, RrC2575_p4, RrC1198_p5, RrC27623_p1, RrC6463_p2, RrC63970_p1, RrC26108_p1, RrC9233_p4, RrC1402_p5, RrC4195_p5, RrC106_p2, RrC13701_p1, RrC5832_p2, RrC21894_p1, RrC2819_p4, RrC784_p2, RrC22908_p1, RrC9775_p2, RrC17472_p1, RrC2832_p4, RrC5551_p1,
RrC29774_p1, RrC11186_p1, RrC3117_p1, RrC13547_p1, RrC5943_p1, RrC2267_p4, RrC8866_p1, RrC16521_p1, RrC14237_p1, RrC829_p1, RrC9264_p1, RrC5662_p1, RrC89_p2, RrC304_p3, RrC15407_p1, RrC13222_p1, RrC459_p3, RrC18221_p1, RrC768_p3, RrC8309_p2, RrC9570_p4, RrC42_p3, RrC1125_p3, RrC46022_p1, RrC5721_p3,
RrC4933_p1, RrC801_p4, RrC847_p5, RrC288_p4, RrC2183_p1, RrC1746_p1, RrC1281_p5, RrC34573_p1, RrC685_p1, RrC13007_p1, RrC10040_p2, RrC14207_p1, RrC10457_p1, RrC4661_p4, RrC1734_p3, RrC9656_p3, RrC6932_p2, RrC321_p6, RrC1853_p7, RrC663_p3, RrC11588_p1, RrC538_p6, RrC682_p2, RrC11708_p2, RrC944_p5,
RrC16478_p1, RrC5050_p1, RrC4005_p2, RrC8067_p2, RrC15175_p1, RrC7_p13, RrC46746_p1, RrC19800_p2, RrC4856_p1, RrC1150_p2, RrC739_p3, RrC1021_p2, RrC27014_p1, RrC7538_p3, RrC20502_p1, RrC10666_p1, RrC1051_p4, RrC4196_p1, RrC27421_p1, RrC807_p2, RrC8672_p1, RrC852_p5, RrC845_p2, RrC11011_p1, RrC225_p2,
RrC2407_p5, RrC52_p10, RrC1102_p1, RrC5885_p1, RrC2673_p2, RrC768_p5, RrC11852_p1, RrC11213_p1, RrC16_p13, RrC24489_p1, RrC9112_p1, RrC18_p1, RrC7308_p1, RrC8827_p3, RrC9791_p2, RrC2786_p3, RrC2125_p4, RrC2257_p4, RrC7229_p2, RrC16604_p1, RrC796_p4, RrC69_p9, RrC35638_p1, RrC6480_p3, RrC4823_p2,
RrC19074_p1, RrC4518_p1, RrC15176_p1, RrC258_p3, RrC1057_p3, RrC919_p3, RrC8140_p1, RrC29517_p1, RrC4805_p1, RrC3918_p1, RrC4694_p1, RrC23368_p1, RrC47488_p1, RrC2944_p4, RrC3531_p1, RrC11100_p1, RrC26685_p2, RrC8943_p1, RrC13259_p2, RrC21263_p1, RrC2894_p4, RrC5429_p2, RrC6078_p1, RrC2157_p3, RrC8080_p1,
RrC1549_p4, RrC651_p2, RrC20745_p1, RrC657_p6, RrC17411_p1, RrC2115_p4, RrC340_p10, RrC874_p1, RrC1692_p1, RrC27524_p1, RrC1523_p2, RrC116_p12, RrC1948_p2, RrC2959_p3, RrC19606_p1, RrC2481_p3, RrC1121_p7, RrC1454_p5, RrC3811_p3, RrC980_p3, RrC41910_p1, RrC1050_p1, RrC356_p3, RrC425_p10, RrC1162_p3,
RrC18984_p2, RrC6170_p1, RrC574_p2, RrC4199_p3, RrC6734_p2, RrC499_p5, RrC3194_p3, RrC7567_p2, RrC1490_p2, RrC952_p2, RrC20718_p1, RrC902_p3, RrC11909_p2, RrC2107_p3, RrC438_p5, RrC5926_p1, RrC2334_p3, RrC12310_p1, RrC5936_p1, RrC9860_p1, RrC9774_p2, RrC2900_p1, RrC14257_p1, RrC543_p3, RrC14970_p1,
RrC4186_p1, RrC33340_p1, RrC2114_p2, RrC15513_p1, RrC30173_p1, RrC34245_p1, RrC11530_p2, RrC3356_p3, RrC404_p4, RrC3270_p2, RrC7555_p1, RrC10907_p3, RrC3733_p2, RrC1171_p1, RrC1415_p3, RrC8233_p1, RrC4474_p3, RrC4069_p2, RrC36061_p1, RrC2545_p3, RrC6180_p4, RrC14285_p1, RrC18380_p1, RrC951_p8, RrC164_p6,
RrC4030_p4, RrC28999_p1, RrC9557_p1, RrC830_p2, RrC5358_p1, RrC7765_p3, RrC6876_p3, RrC1939_p2, RrC2063_p1, RrC11795_p1, RrC5800_p1, RrC30624_p1, RrC715_p5, RrC4958_p5, RrC6094_p3, RrC19905_p1, RrC25825_p1, RrC1196_p3, RrC4480_p3, RrC228_p4, RrC344_p8, RrC4724_p3, RrC2220_p1, RrC297_p3, RrC6116_p1,
RrC2223_p2, RrC1370_p3, RrC14186_p3, RrC7336_p1, RrC5393_p2, RrC7781_p1, RrC865_p1, RrC8278_p1, RrC15458_p1, RrC15623_p1, RrC7865_p1, RrC4995_p1, RrC3356_p1, RrC4817_p3, RrC1427_p1, RrC3048_p2, RrC4505_p2, RrC3284_p5, RrC2964_p2, RrC9357_p1, RrC32599_p1, RrC987_p5, RrC22393_p1, RrC881_p3, RrC8043_p2,
RrC4712_p1, RrC93_p6, RrC1095_p4, RrC7898_p1, RrC2560_p1, RrC37158_p1, RrC5567_p2, RrC2199_p1, RrC7634_p2, RrC1167_p2, RrC2426_p1, RrC1105_p2, RrC7531_p2, RrC30886_p1, RrC2188_p3, RrC16479_p2, RrC18180_p1, RrC1826_p3, RrC8815_p1, RrC6508_p3, RrC14489_p2, RrC803_p4, RrC5148_p2, RrC10044_p2, RrC42_p4,
RrC180_p3, RrC8643_p1, RrC2281_p2, RrC1421_p3, RrC595_p6, RrC5826_p3, RrC14827_p1, RrC7525_p1, RrC2937_p4, RrC14_p2, RrC1103_p2, RrC829_p5, RrC19001_p1, RrC5188_p2, RrC20619_p1, RrC754_p2, RrC2688_p1, RrC797_p6, RrC18312_p2, RrC1302_p5, RrC1333_p5, RrC3813_p1, RrC10689_p1, RrC7127_p2, RrC364_p4,
RrC13267_p1, RrC1637_p3, RrC4379_p3, RrC1214_p1, RrC21342_p1, RrC622_p4, RrC1525_p5, RrC5090_p3, RrC22251_p1, RrC10929_p3, RrC1120_p2, RrC7959_p2, RrC1179_p4, RrC1649_p3, RrC12283_p3, RrC2002_p4, RrC10996_p1, RrC887_p2, RrC19212_p2, RrC9847_p1, RrC13969_p2, RrC908_p5, RrC17922_p1, RrC7169_p1, RrC10264_p2,
RrC887_p5, RrC15012_p1, RrC27472_p1, RrC20059_p2, RrC4737_p4, RrC5282_p1, RrC4631_p1, RrC55_p3, RrC11885_p2, RrC11562_p1, RrC6884_p2, RrC2193_p2, RrC2993_p2, RrC1799_p1, RrC1168_p1, RrC30_p7, RrC1605_p5, RrC23385_p2, RrC1036_p4, RrC3283_p1, RrC7764_p1, RrC4780_p1, RrC10332_p1, RrC5351_p1, RrC1414_p4,
RrC21565_p1, RrC772_p3, RrC1580_p4, RrC23820_p1, RrC3912_p4, RrC8309_p1, RrC6413_p2, RrC5582_p1, RrC6323_p1, RrC18813_p1, RrC1777_p4, RrC12488_p1, RrC15097_p2, RrC417_p7, RrC25741_p1, RrC1192_p4, RrC8740_p1, RrC6823_p3, RrC2856_p5, RrC3379_p2, RrC5021_p1, RrC15916_p1, RrC23067_p1, RrC12333_p2, RrC17138_p2,
RrC2296_p1, RrC281_p2, RrC1911_p5, RrC15544_p1, RrC48_p17, RrC2531_p4, RrC1049_p6, RrC19687_p1, RrC10185_p2, RrC19766_p1, RrC4695_p1, RrC777_p4, RrC24124_p1, RrC8948_p1, RrC6565_p1, RrC45208_p1, RrC700_p6, RrC11388_p2, RrC8231_p1, RrC2378_p4, RrC1372_p6, RrC12290_p1, RrC2839_p1, RrC13873_p1, RrC15140_p1,
RrC4270_p5, RrC1039_p4, RrC2051_p2, RrC797_p2, RrC23610_p1, RrC1755_p6, RrC1528_p4, RrC153_p8, RrC623_p5, RrC7714_p2, RrC1666_p2, RrC249_p2, RrC3861_p2, RrC1026_p3, RrC2875_p2, RrC230_p4, RrC781_p2, RrC25231_p1, RrC11944_p2, RrC1083_p1, RrC12655_p2, RrC13891_p3, RrC2842_p1, RrC12690_p2, RrC19508_p1,
RrC1347_p3, RrC2249_p3, RrC17849_p2, RrC29074_p1, RrC7146_p1, RrC27681_p1, RrC1350_p1, RrC22583_p2, RrC3128_p1, RrC7963_p2, RrC721_p3, RrC9788_p1, RrC18878_p1, RrC7837_p2, RrC3809_p4, RrC728_p4, RrC27369_p1, RrC187_p4, RrC4766_p3, RrC2589_p5, RrC1822_p1, RrC13027_p1, RrC455_p8, RrC8824_p2, RrC191_p2,
RrC5361_p2, RrC710_p1, RrC89_p5, RrC62_p3, RrC10678_p1, RrC6861_p4, RrC29559_p1, RrC4939_p2, RrC489_p1, RrC3017_p5, RrC30279_p1, RrC1310_p5, RrC12549_p2, RrC8561_p2, RrC21010_p1, RrC6430_p2, RrC1498_p1, RrC19651_p1, RrC10293_p1, RrC46_p4, RrC27801_p1, RrC14191_p2, RrC128_p2, RrC17520_p1, RrC685_p6,
RrC1853_p8, RrC5633_p2, RrC8044_p1, RrC23_p13, RrC1_p12, RrC6840_p1, RrC6475_p2, RrC20036_p1, RrC8063_p1, RrC2097_p2, RrC23392_p1, RrC15240_p2, RrC2546_p4, RrC466_p1, RrC6909_p1, RrC2018_p3, RrC121_p4, RrC4395_p1, RrC6004_p1, RrC2877_p1, RrC825_p4, RrC1835_p1, RrC103_p7, RrC949_p6, RrC1945_p4,
RrC296_p4, RrC3770_p1, RrC32318_p1, RrC8382_p2, RrC1667_p4, RrC3195_p1, RrC69_p5, RrC3277_p1, RrC16149_p1, RrC7683_p2, RrC18155_p1, RrC1855_p2, RrC74_p4, RrC243_p1, RrC1837_p1, RrC823_p3, RrC3601_p1, RrC5400_p3, RrC529_p4, RrC3718_p3, RrC1709_p3, RrC2024_p1, RrC6598_p1, RrC288_p9, RrC6012_p1,
RrC1769_p1, RrC29242_p1, RrC17638_p1, RrC13538_p1, RrC342_p7, RrC7309_p2, RrC3217_p1, RrC43_p13, RrC10642_p1, RrC19732_p1, RrC7034_p1, RrC3088_p2, RrC119_p5, RrC585_p5, RrC7817_p2, RrC5440_p3, RrC14297_p2, RrC5670_p3, RrC339_p7, RrC9201_p2, RrC2864_p2, RrC10253_p1, RrC1795_p1, RrC82_p10, RrC313_p12,
RrC5496_p1, RrC22069_p1, RrC1051_p2, RrC959_p9, RrC4197_p1, RrC8748_p1, RrC7248_p3, RrC14_p15, RrC25561_p1, RrC6968_p2, RrC7189_p1, RrC1698_p4, RrC7472_p2, RrC13667_p1, RrC12146_p1, RrC7220_p1, RrC1033_p1, RrC17280_p1, RrC774_p4, RrC1037_p5, RrC142_p1, RrC12857_p1, RrC13144_p1, RrC1246_p6, RrC10405_p2,
RrC2153_p2, RrC5175_p3, RrC4988_p2, RrC2542_p3, RrC2204_p2, RrC2632_p3, RrC1827_p5, RrC13641_p1, RrC4488_p2, RrC13064_p2, RrC6461_p1, RrC1273_p5, RrC9060_p1, RrC55_p10, RrC1904_p5, RrC18402_p1, RrC6585_p3, RrC6394_p1, RrC9560_p4, RrC1881_p3, RrC233_p2, RrC884_p1, RrC21122_p1, RrC7452_p1, RrC283_p10,
RrC5107_p1, RrC5561_p4, RrC1282_p5, RrC4431_p2, RrC2341_p2, RrC4651_p1, RrC4917_p3, RrC11838_p1, RrC6110_p1, RrC33670_p1, RrC2600_p6, RrC341_p3, RrC9222_p1, RrC12960_p1, RrC8749_p1, RrC675_p6, RrC426_p8, RrC1044_p2, RrC29_p2, RrC2190_p4, RrC6315_p1, RrC7941_p3, RrC5464_p1, RrC9243_p2, RrC1886_p1,
RrC15928_p1, RrC14570_p1, RrC15269_p1, RrC439_p5, RrC7610_p3, RrC5892_p3, RrC5028_p1, RrC1432_p5, RrC9074_p1, RrC1390_p3, RrC3279_p2, RrC1334_p6, RrC1981_p4, RrC1356_p2, RrC9502_p1, RrC51575_p1, RrC671_p3, RrC2691_p1, RrC6861_p2, RrC14827_p2, RrC18195_p1, RrC24234_p1, RrC12216_p1, RrC6230_p1, RrC18742_p1,
RrC5199_p1, RrC5892_p1, RrC6439_p2, RrC13165_p2, RrC20098_p1, RrC39_p2, RrC62_p9, RrC1003_p7, RrC11417_p1, RrC11096_p1, RrC18296_p1, RrC10883_p2, RrC405_p3, RrC12036_p1, RrC13576_p2, RrC602_p4, RrC111_p10, RrC2630_p3, RrC21279_p1, RrC18275_p1, RrC1317_p4, RrC1865_p4, RrC1165_p6, RrC168_p2, RrC602_p1,
RrC4955_p3, RrC12396_p2, RrC3334_p1, RrC9931_p2, RrC38086_p1, RrC32694_p1, RrC4840_p2, RrC283_p9, RrC35616_p1, RrC28068_p1, RrC62919_p1, RrC1755_p5, RrC4196_p3, RrC11259_p2, RrC9585_p1, RrC2793_p1, RrC4225_p1, RrC44_p3, RrC501_p4, RrC1088_p5, RrC26376_p1, RrC6257_p1, RrC11248_p1, RrC1476_p2, RrC9389_p1,
RrC648_p4, RrC430_p4, RrC673_p4, RrC294_p1, RrC9440_p3, RrC5931_p2, RrC1167_p5, RrC397_p4, RrC21301_p2, RrC1176_p1, RrC15515_p1, RrC3986_p1, RrC3265_p1, RrC4195_p6, RrC401_p3, RrC639_p2, RrC1949_p1, RrC7172_p2, RrC654_p1, RrC19662_p1, RrC3242_p2, RrC3937_p1, RrC27608_p1, RrC13704_p3, RrC6480_p2,
RrC24730_p1, RrC3247_p4, RrC2090_p5, RrC307_p1, RrC18642_p1, RrC3259_p2, RrC1661_p3, RrC2118_p3, RrC6722_p1, RrC14140_p2, RrC9750_p1, RrC8780_p1, RrC18117_p1, RrC1389_p3, RrC1329_p2, RrC16312_p1, RrC332_p3, RrC283_p2, RrC34322_p1, RrC2914_p3, RrC707_p3, RrC2883_p2, RrC1212_p5, RrC22912_p1, RrC360_p5,
RrC2598_p2, RrC2759_p1, RrC13331_p1, RrC1543_p1, RrC1307_p7, RrC31903_p1, RrC855_p3, RrC9414_p2, RrC497_p4, RrC8823_p2, RrC9878_p1, RrC8670_p1, RrC525_p4, RrC5306_p2, RrC199_p8, RrC53544_p1, RrC7852_p4, RrC3998_p3, RrC16090_p1, RrC47211_p1, RrC6405_p4, RrC3551_p1, RrC7228_p2, RrC6110_p2, RrC6835_p1,
RrC7148_p2, RrC5295_p2, RrC12638_p2, RrC20507_p1, RrC2502_p1, RrC5282_p3, RrC24368_p1, RrC2335_p3, RrC588_p6, RrC3646_p2, RrC9293_p1, RrC5598_p1, RrC2287_p4, RrC16523_p1, RrC391_p4, RrC3342_p2, RrC4306_p1, RrC15_p15, RrC14260_p1, RrC5113_p2, RrC411_p4, RrC11165_p1, RrC19433_p1, RrC23198_p1, RrC1138_p1,
RrC5810_p1, RrC4855_p1, RrC8531_p1, RrC9191_p1, RrC2697_p5, RrC21618_p1, RrC2520_p3, RrC32744_p1, RrC2498_p3, RrC25204_p1, RrC4628_p3, RrC31360_p1, RrC318_p3, RrC12379_p1, RrC3962_p2, RrC6798_p3, RrC4526_p2, RrC663_p2, RrC4091_p2, RrC9037_p1, RrC8983_p2, RrC17737_p2, RrC4086_p1, RrC1660_p6, RrC5480_p1,
RrC17074_p1, RrC27713_p1, RrC1768_p3, RrC15700_p1, RrC2144_p1, RrC16_p7, RrC3475_p4, RrC372_p6, RrC1244_p3, RrC32308_p1, RrC670_p4, RrC11903_p1, RrC9350_p1, RrC6303_p2, RrC1537_p1, RrC971_p2, RrC28815_p1, RrC14147_p1, RrC6461_p3, RrC6857_p1, RrC6_p3, RrC42_p5, RrC24659_p1, RrC2870_p1, RrC723_p9,
RrC8545_p1, RrC4072_p2, RrC879_p4, RrC455_p9, RrC29067_p1, RrC3785_p2, RrC1148_p4, RrC4070_p3, RrC171_p4, RrC21447_p1, RrC13067_p1, RrC4565_p5, RrC6409_p3, RrC565_p7, RrC9693_p1, RrC1181_p4, RrC23021_p1, RrC1922_p3, RrC14146_p2, RrC5646_p1, RrC6610_p1, RrC8000_p1, RrC14265_p1, RrC596_p3, RrC3730_p1,
RrC2671_p4, RrC29922_p1, RrC49_p6, RrC3364_p3, RrC13874_p1, RrC286_p9, RrC1707_p2, RrC246_p4, RrC1962_p1, RrC19977_p1, RrC6846_p1, RrC13658_p1, RrC528_p3, RrC21465_p1, RrC2149_p1, RrC370_p2, RrC12117_p1, RrC136_p9, RrC188_p8, RrC2702_p4, RrC5941_p3, RrC26091_p1, RrC5647_p1, RrC181_p5, RrC2126_p3,
RrC5620_p4, RrC430_p6, RrC401_p2, RrC16925_p1, RrC4879_p3, RrC72_p1, RrC10895_p1, RrC1352_p2, RrC20376_p1, RrC2901_p4, RrC500_p6, RrC13865_p1, RrC806_p1, RrC15660_p2, RrC523_p5, RrC8994_p1, RrC584_p8, RrC25633_p1, RrC10838_p2, RrC2744_p2, RrC2697_p3, RrC12661_p1, RrC10971_p2, RrC11282_p2, RrC2504_p2,
RrC8914_p2, RrC4456_p1, RrC34301_p1, RrC11574_p3, RrC1982_p2, RrC3813_p4, RrC19931_p1, RrC696_p4, RrC12_p12, RrC2075_p5, RrC12888_p2, RrC9_p7, RrC1174_p6, RrC12571_p1, RrC1659_p4, RrC4649_p1, RrC34307_p1, RrC11993_p2, RrC7982_p1, RrC11436_p1, RrC3723_p2, RrC5927_p1, RrC1087_p3, RrC648_p5, RrC29360_p1,
RrC16998_p1, RrC823_p4, RrC3673_p2, RrC14626_p1, RrC7304_p2, RrC3720_p2, RrC7837_p1, RrC2003_p3, RrC4414_p2, RrC497_p5, RrC28672_p1, RrC4782_p3, RrC3415_p3, RrC5980_p1, RrC8079_p1, RrC2393_p5, RrC3089_p1, RrC24090_p1, RrC14779_p2, RrC8252_p1, RrC10096_p3, RrC1260_p4, RrC13118_p1, RrC4295_p1, RrC25567_p1,
RrC13242_p1, RrC9552_p1, RrC622_p2, RrC5286_p2, RrC15303_p1, RrC5456_p3, RrC7091_p1, RrC8908_p1, RrC2467_p2, RrC6782_p1, RrC660_p1, RrC517_p3, RrC7573_p1, RrC27446_p1, RrC10506_p1, RrC3312_p2, RrC752_p5, RrC31197_p1, RrC7046_p1, RrC20030_p1, RrC2100_p1, RrC2612_p5, RrC16566_p1, RrC1217_p5, RrC11914_p1,
RrC15_p5, RrC5823_p1, RrC12819_p1, RrC358_p5, RrC3162_p1, RrC7552_p1, RrC812_p5, RrC2027_p1, RrC2904_p1, RrC10559_p1, RrC23190_p1, RrC683_p1, RrC468_p7, RrC15931_p1, RrC17951_p2, RrC3761_p1, RrC5991_p2, RrC2083_p3, RrC10265_p1, RrC2098_p3, RrC2155_p1, RrC199_p7, RrC20364_p1, RrC2077_p1, RrC16487_p2,
RrC2440_p2, RrC1569_p2, RrC42_p2, RrC5792_p2, RrC23589_p1, RrC9716_p1, RrC1990_p1, RrC57167_p1, RrC14990_p2, RrC17964_p1, RrC1554_p6, RrC2910_p4, RrC9736_p1, RrC1100_p3, RrC739_p5, RrC7568_p4, RrC2293_p3, RrC530_p5, RrC32_p8, RrC17747_p1, RrC4132_p1, RrC4927_p1, RrC655_p1, RrC8307_p2, RrC2404_p2,
RrC5440_p2, RrC965_p4, RrC2322_p4, RrC2131_p2, RrC8190_p2, RrC4455_p1, RrC2694_p2, RrC3301_p1, RrC22583_p1, RrC405_p4, RrC828_p3, RrC5920_p1, RrC2531_p3, RrC290_p7, RrC12614_p1, RrC2102_p4, RrC41997_p1, RrC2963_p3, RrC517_p2, RrC14287_p2, RrC1789_p1, RrC1784_p2, RrC5604_p1, RrC11494_p2, RrC10630_p1,
RrC7818_p4, RrC1135_p1, RrC1286_p5, RrC6186_p2, RrC2432_p1, RrC3228_p2, RrC33177_p1, RrC7811_p1, RrC2068_p4, RrC2452_p4, RrC13907_p2, RrC3346_p2, RrC27963_p1, RrC3388_p1, RrC11055_p2, RrC29602_p1, RrC10213_p2, RrC6142_p4, RrC9607_p1, RrC295_p10, RrC2924_p3, RrC79_p8, RrC378_p8, RrC4029_p1, RrC86_p9,
RrC20069_p1, RrC6579_p1, RrC3047_p3, RrC2492_p1, RrC21980_p1, RrC6634_p1, RrC13129_p1, RrC4194_p1, RrC35441_p1, RrC3945_p3, RrC2978_p3, RrC3488_p3, RrC6212_p1, RrC14908_p1, RrC143_p4, RrC452_p2, RrC24424_p1, RrC5781_p1, RrC1635_p2, RrC111_p1, RrC43_p15, RrC14200_p1, RrC8057_p2, RrC13208_p2, RrC871_p1,
RrC2589_p4, RrC10993_p1, RrC169_p10, RrC10347_p1, RrC8373_p3, RrC31159_p1, RrC4820_p1, RrC3273_p3, RrC15910_p1, RrC22785_p1, RrC1124_p5, RrC1735_p1, RrC1836_p1, RrC11552_p2, RrC21220_p1, RrC2866_p3, RrC2556_p1, RrC14882_p2, RrC6871_p1, RrC1239_p4, RrC6076_p2, RrC208_p5, RrC405_p6, RrC5370_p2, RrC40_p7,
RrC42628_p1, RrC33203_p1, RrC962_p5, RrC8168_p2, RrC804_p6, RrC7274_p1, RrC364_p3, RrC68_p1, RrC6257_p3, RrC1165_p5, RrC5965_p1, RrC1438_p4, RrC3579_p2, RrC10242_p1, RrC3499_p2, RrC16884_p1, RrC3508_p2, RrC7081_p1, RrC6612_p2, RrC4845_p1, RrC11031_p1, RrC4871_p2, RrC9440_p1, RrC1099_p3, RrC1757_p4,
RrC3225_p1, RrC17113_p1, RrC3633_p1, RrC3093_p2, RrC3760_p1, RrC6568_p1, RrC2339_p5, RrC1078_p3, RrC653_p4, RrC17936_p1, RrC860_p3, RrC18327_p1, RrC953_p3, RrC11210_p2, RrC760_p6, RrC25478_p1, RrC26765_p1, RrC218_p1, RrC1804_p4, RrC1412_p3, RrC4604_p2, RrC1819_p1, RrC25_p2, RrC305_p5, RrC5067_p2,
RrC2438_p2, RrC20498_p1, RrC3924_p1, RrC11491_p1, RrC4697_p1, RrC2984_p1, RrC2306_p1, RrC16487_p1, RrC9086_p2, RrC522_p2, RrC18081_p1, RrC15_p3, RrC5235_p3, RrC5518_p1, RrC15646_p1, RrC600_p7, RrC228_p11, RrC64_p3, RrC4612_p1, RrC1950_p2, RrC40144_p1, RrC4351_p1, RrC11937_p2, RrC1406_p5, RrC16466_p2,
RrC693_p5, RrC381_p3, RrC17208_p1, RrC7128_p1, RrC3662_p1, RrC4526_p3, RrC9454_p2, RrC8427_p2, RrC6148_p2, RrC33973_p1, RrC114_p6, RrC132_p2, RrC1818_p1, RrC2893_p3, RrC2848_p3, RrC4755_p1, RrC1299_p4, RrC10706_p2, RrC5053_p2, RrC4491_p3, RrC7510_p1, RrC9008_p1, RrC17697_p2, RrC1531_p6, RrC1433_p1,
RrC4006_p1, RrC8653_p1, RrC8_p10, RrC3066_p1, RrC15149_p1, RrC3608_p2, RrC2779_p2, RrC10727_p1, RrC418_p1, RrC46_p3, RrC2978_p4, RrC38046_p1, RrC1029_p2, RrC228_p10, RrC4577_p4, RrC10570_p1, RrC4760_p2, RrC5416_p1, RrC16705_p2, RrC249_p6, RrC7996_p1, RrC18675_p1, RrC9784_p1, RrC47_p10, RrC20585_p1,
RrC19652_p1, RrC8888_p1, RrC12988_p1, RrC1708_p3, RrC289_p6, RrC8360_p1, RrC9649_p2, RrC2751_p3, RrC1448_p1, RrC2095_p5, RrC128_p3, RrC1075_p2, RrC25591_p1, RrC2512_p1, RrC645_p1, RrC10181_p1, RrC36415_p1, RrC3923_p1, RrC4439_p2, RrC2823_p3, RrC5361_p3, RrC6285_p2, RrC5756_p2, RrC23351_p1, RrC1717_p4,
RrC19481_p1, RrC3206_p2, RrC7857_p1, RrC1217_p6, RrC2383_p2, RrC1548_p4, RrC1818_p2, RrC13149_p2, RrC9429_p2, RrC20897_p1, RrC40156_p1, RrC1756_p1, RrC52_p8, RrC9648_p1, RrC1154_p2, RrC1128_p6, RrC15312_p1, RrC2148_p2, RrC22675_p2, RrC3995_p4, RrC7358_p2, RrC7516_p1, RrC4911_p1, RrC469_p6, RrC16267_p1,
RrC6740_p2, RrC7095_p3, RrC83_p12, RrC823_p5, RrC12665_p1, RrC721_p2, RrC4393_p3, RrC3393_p2, RrC685_p7, RrC4896_p2, RrC1554_p5, RrC187_p6, RrC1152_p5, RrC11800_p1, RrC70_p4, RrC143_p5, RrC13029_p1, RrC12742_p1, RrC1534_p4, RrC4782_p1, RrC3283_p2, RrC3755_p3, RrC3077_p3, RrC45076_p1, RrC6552_p2,
RrC5725_p1, RrC2685_p3, RrC7918_p1, RrC2800_p2, RrC19803_p1, RrC10194_p2, RrC1046_p5, RrC4267_p1, RrC3564_p1, RrC8231_p3, RrC807_p3, RrC2679_p2, RrC8247_p3, RrC2823_p4, RrC3435_p2, RrC1384_p2, RrC3042_p4, RrC14104_p2, RrC7197_p1, RrC1946_p4, RrC11320_p4, RrC16114_p1, RrC16301_p1, RrC140_p5, RrC5199_p2,
RrC1337_p5, RrC27218_p1, RrC16490_p1, RrC4279_p3, RrC16497_p1, RrC2144_p2, RrC14588_p1, RrC1844_p2, RrC11431_p1, RrC3253_p5, RrC23_p4, RrC5839_p4, RrC2_p12, RrC2647_p2, RrC368_p5, RrC317_p5, RrC2138_p1, RrC11958_p2, RrC4344_p3, RrC2899_p4, RrC275_p1, RrC2107_p4, RrC5585_p3, RrC5657_p2, RrC10913_p2,
RrC2790_p4, RrC10367_p1, RrC5913_p2, RrC7357_p1, RrC11541_p2, RrC2043_p4, RrC292_p5, RrC295_p5, RrC7265_p2, RrC2731_p1, RrC606_p1, RrC28046_p1, RrC8819_p1, RrC8466_p2, RrC229_p1, RrC560_p1, RrC978_p3, RrC15572_p1, RrC57_p1, RrC543_p6, RrC561_p2, RrC14929_p1, RrC725_p3, RrC1336_p1, RrC4424_p5,
RrC8320_p3, RrC3774_p1, RrC4812_p3, RrC1252_p2, RrC5927_p2, RrC16007_p1, RrC9310_p1, RrC19125_p1, RrC2702_p2, RrC16779_p1, RrC9328_p2, RrC632_p2, RrC7804_p1, RrC4000_p1, RrC5508_p1, RrC87_p16, RrC648_p6, RrC4945_p2, RrC9060_p2, RrC5405_p1, RrC1998_p5, RrC2723_p1, RrC6466_p1, RrC780_p6, RrC1189_p1,
RrC7807_p2, RrC595_p7, RrC658_p5, RrC3959_p1, RrC10803_p1, RrC2818_p2, RrC1443_p6, RrC524_p5, RrC18998_p1, RrC1366_p4, RrC621_p2, RrC51171_p1, RrC2065_p4, RrC13509_p3, RrC3341_p4, RrC5996_p3, RrC5201_p1, RrC3825_p5, RrC616_p1, RrC1338_p2, RrC1159_p3
